Thiamine metabolism in Pseudomonas tohonis
Subsystem of 2725477.13 (emmamglass/ProbioticsAndWomensHealth), a genome-scale metabolic model of Pseudomonas tohonis. It holds 8 reactions and 12 genes.
The model file names no subsystems; reactions are grouped by the subsystem or pathway that their identifiers have in BiGG, VMH, KEGG or MetaCyc, so a group may be only a fragment of its pathway.
Identifiers like pre:PCA10_08200 are KEGG genes, often of other species, which seem to stand in for this genome's matching genes.

1. Hydroxymethylpyrimidine Kinase (Phosphorylating) (rxn28046_c), EC 2.7.1.49
   Toxopyrimidine + ATP <-> ADP + H+ + 4-Amino-5-phosphomethyl-2-methylpyrimidine  (cytosol)
   Genes: pre:PCA10_08200 or pmz:HMPREF0659_A6270 or pdt:Prede_1751

2. Hydroxymethylpyrimidine Phosphokinase (rxn28109_c), EC 2.7.4.7
   4-Amino-5-phosphomethyl-2-methylpyrimidine + ATP <-> 4-Amino-2-methyl-5-diphosphomethylpyrimidine + ADP  (cytosol)
   Genes: pre:PCA10_08200 or pmz:HMPREF0659_A6270 or pdt:Prede_1751

3. Tmp-Ppase (rxn29006_c), EC 2.5.1.3
   4-Methyl-5--2-phosphoethyl-thiazole + H+ + 4-Amino-2-methyl-5-diphosphomethylpyrimidine <-> PPi + Thiamine phosphate  (cytosol)
   Genes: pset:THL1_870 or rso:RSp0984

4. Rxnqt-4191.D (rxn33098_c), EC 3.1.3.-, 3.1.3.100, 3.1.3.2
   Thiamine phosphate + H2O -> Thiamin + Phosphate + H+  (cytosol)
   Genes: psuu:Psuf_007680 or bba:Bd3653 or pre:PCA10_51900

5. Thiamin Diphosphate Phosphohydrolase (rxn31790_c), EC 3.6.1.15
   H2O + TPP <-> Phosphate + H+ + Thiamine phosphate  (cytosol)
   Genes: psuu:Psuf_007680 or pre:PCA10_51900

6. ATP:thiamin-phosphate phosphotransferase (rxn38718_c), EC 2.7.4.16
   ATP + Thiamine phosphate -> ADP + TPP  (cytosol)
   Genes: pre:PCA10_06790

7. glycine oxidase (rxn07295_c), EC 1.4.3.19
   Glycine -> Iminoglycine + 2 H+  (cytosol)
   Genes: rhi:NGR_b02920 or psil:PMA3_03265

8. 1-Deoxy-D-Xylulose-5-Phosphate Synthase (rxn27845_c), EC 2.2.1.7
   Pyruvate + H+ + Glyceraldehyde3-phosphate -> CO2 + 1-deoxy-D-xylulose5-phosphate  (cytosol)
   Genes: pset:THL1_780

Genes: pre:PCA10_08200, pmz:HMPREF0659_A6270, pdt:Prede_1751, rhi:NGR_b02920, psil:PMA3_03265, psuu:Psuf_007680, bba:Bd3653, pre:PCA10_51900, pset:THL1_780, pre:PCA10_06790, pset:THL1_870, rso:RSp0984